Prephenate biosynthesis in Desulforapulum autotrophicum HRM2

Class: Metabolic intermediate biosynthesis. Proteins placed by automatic annotation (unreviewed entries).

Sub-pathway: prephenate from chorismate
Step 1 of 1: chorismate mutase (EC 5.4.99.5); prephenate dehydratase (EC 4.2.1.51). Genes: pheA (HRM2_22480, C0QEK4)
  chorismate = prephenate [RHEA:13897]
  prephenate + H(+) = 3-phenylpyruvate + CO2 + H2O [RHEA:21648]
